L-histidine degradation into L-glutamate in Zapornia atra

Class: Amino-acid degradation. Proteins placed by automatic annotation (unreviewed entries).

Sub-pathway: N-formimidoyl-L-glutamate from L-histidine
Step 1 of 3: histidine ammonia-lyase (EC 4.3.1.3). Genes: Hal (ZAPATR_R11221, A0A7L3FIT4)
  L-histidine = trans-urocanate + NH4(+) [RHEA:21232]
Step 3 of 3: imidazolonepropionase (EC 3.5.2.7). Genes: Amdhd1 (ZAPATR_R10269, A0A7L3FJ79)
  4-imidazolone-5-propanoate + H2O = N-formimidoyl-L-glutamate [RHEA:23660]

Not placed at a step:
Other members. Genes: Ftcd (ZAPATR_R07993, A0A7L3FY17)
